L-homocysteine biosynthesis in Haloplanus aerogenes

Class: Amino-acid biosynthesis. Proteins placed by automatic annotation (unreviewed entries).

Sub-pathway: L-homocysteine from S-adenosyl-L-homocysteine
Step 1 of 1: adenosylhomocysteinase (EC 3.13.2.1). Genes: ahcY (DU502_17265, A0A3G8QZD6)
  S-adenosyl-L-homocysteine + H2O = L-homocysteine + adenosine [RHEA:21708]
